# Cytoskeleton organisation > nuclear dynamics > nuclear envelope to cytoskeleton bridging

Organism: Spirodela polyrhiza
Source: MapMan bin assignment (PLAZA 5.0)

Cytoskeleton organisation > nuclear dynamics > nuclear envelope to cytoskeleton bridging > actin cytoskeleton connecting factor (SINE) (1):
- Spipo3G0084500

Identifier: 20.4.1
Parent bin: Cytoskeleton organisation > nuclear dynamics
Child terms with annotated genes: Cytoskeleton organisation > nuclear dynamics > nuclear envelope to cytoskeleton bridging > actin cytoskeleton connecting factor (SINE) (1)
